Organism: Quercus lobata
Source: MapMan bin assignment (PLAZA 5.0)

Genes assigned to this bin (2):
- LOC115986613 (ATP-dependent zinc metalloprotease FTSH 10, mitochondrial-like)
- LOC115952719 (ATP-dependent zinc metalloprotease FTSH 8, mitochondrial-like)

MapMan bin: Protein homeostasis > proteolysis > metallopeptidase activities > FtsH endopeptidase activities > FtsH mitochondrial protease complexes > FtsH3/10 matrix-AAA protease heterodimers > component Fts3/10
Identifier: 19.4.5.8.1.2.1
Parent bin: Protein homeostasis > proteolysis > metallopeptidase activities > FtsH endopeptidase activities > FtsH mitochondrial protease complexes > FtsH3/10 matrix-AAA protease heterodimers
